Organism: Vanilla planifolia
Source: MapMan bin assignment (PLAZA 5.0)

Genes assigned to this bin (1):
- HPP92_011591

MapMan bin: RNA processing > RNA surveillance > exosome complex > associated co-factor activities > Nuclear Exosome Targeting (NEXT) activation complex > component ZCCHC8
Identifier: 16.4.1.2.3.3
Parent bin: RNA processing > RNA surveillance > exosome complex > associated co-factor activities > Nuclear Exosome Targeting (NEXT) activation complex
